Organism: Nibricoccus aquaticus. Proteins placed by automatic annotation (unreviewed entries).

Sub-pathway: 5-phospho-alpha-D-ribose 1-diphosphate from D-ribose 5-phosphate (route I)
Step 1 of 1: ribose-phosphate diphosphokinase (EC 2.7.6.1). Genes: prs (CMV30_13080, A0A290Q7Y2)
  D-ribose 5-phosphate + ATP = 5-phospho-alpha-D-ribose 1-diphosphate + AMP + H(+) [RHEA:15609]

Pathway: 5-phospho-alpha-D-ribose 1-diphosphate biosynthesis (metabolic intermediate biosynthesis) in Nibricoccus aquaticus.
